# Thiamine metabolism - Acholeplasma laidlawii
KEGG pathway acl00730
Organism: Acholeplasma laidlawii (Prokaryotes > Bacteria > Mycoplasmatota > Acholeplasma)
Projected from a reference pathway through KEGG orthologs, so not all of it need apply to this organism.
Class: Metabolism > Metabolism of cofactors and vitamins

Reactions
  Adenylyl-[sulfur-carrier protein] => Thiocarboxy-[sulfur-carrier protein]. [Enzyme]-S-sulfanylcysteine + Adenylyl-[sulfur-carrier protein] + Reduced acceptor <=> AMP + Thiocarboxy-[sulfur-carrier protein] + [Enzyme]-cysteine + Acceptor (R07461, EC 2.8.1.4). Catalysed by tRNA uracil 4-sulfurtransferase: thiI (ACL_1198).
  Thiamin monophosphate => Thiamine. Thiamin monophosphate + H2O <=> Thiamine + Orthophosphate (R02135, EC 3.1.3.100). Catalysed by ribosome biogenesis GTPase / thiamine phosphate phosphatase: ACL_0252.
  Thiamine => Thiamin diphosphate. ATP + Thiamine <=> AMP + Thiamin diphosphate (R00619, EC 2.7.6.2). Catalysed by thiamine pyrophosphokinase: thi80 (ACL_0254).
  Thiamin diphosphate => Thiamin monophosphate. Thiamin diphosphate + H2O <=> Thiamin monophosphate + Orthophosphate (R00615, EC 3.6.1.-). Catalysed by ribosome biogenesis GTPase / thiamine phosphate phosphatase: ACL_0252.
  Thiamin diphosphate => Thiamin triphosphate. Thiamin diphosphate + ADP <=> Thiamin triphosphate + AMP (R11319, EC 2.7.4.3). Catalysed by adenylate kinase: adk (ACL_0108).
